Protein sumoylation in Paraphaeosphaeria sporulosa

Class: Protein modification. Proteins placed by automatic annotation (unreviewed entries).

Other members. Genes: CC84DRAFT_326459 (A0A177BYX8), CC84DRAFT_1144908 (A0A177CCY7), CC84DRAFT_1183130 (A0A177CY46)
